DTDP-L-rhamnose biosynthesis in Christiangramia echinicola

Class: Carbohydrate biosynthesis. Proteins placed by automatic annotation (unreviewed entries).

Member: dTDP-4-dehydrorhamnose 3,5-epimerase (EC 5.1.3.13). Genes: SAMN04488552_1535 (A0A1H1N0F4)
  dTDP-4-dehydro-6-deoxy-alpha-D-glucose = dTDP-4-dehydro-beta-L-rhamnose [RHEA:16969]
Member: dTDP-4-dehydrorhamnose reductase (EC 1.1.1.133). Genes: SAMN04488552_1536 (A0A1H1N388), SAMN04488552_3127 (A0A1H1S493)
  dTDP-beta-L-rhamnose + NADP(+) = dTDP-4-dehydro-beta-L-rhamnose + NADPH + H(+) [RHEA:21796]
